Pathway: Polycyclic aromatic hydrocarbon degradation - Aquincola tertiaricarbonis
KEGG pathway ater00624
Organism: Aquincola tertiaricarbonis (Prokaryotes > Bacteria > Betaproteobacteria > Aquincola)
Derived from the reference map by orthology, which does not show that the pathway is active here.
Class: Metabolism > Xenobiotics biodegradation and metabolism

[Reactions]
3,4-Dihydroxybenzoate => 3-Carboxy-cis,cis-muconate. 3,4-Dihydroxybenzoate + Oxygen <=> 3-Carboxy-cis,cis-muconate (R01631, EC 1.13.11.3). Catalysed by protocatechuate 3,4-dioxygenase, alpha subunit: pcaG (MW290_17120); protocatechuate 3,4-dioxygenase, beta subunit: pcaH (MW290_17115).
Fluorene => Fluoren-9-ol. Fluorene + Oxygen + NADH + H+ <=> Fluoren-9-ol + NAD+ + H2O (R05422, EC 1.14.12.12, 1.14.12.-). Catalysed by naphthalene 1,2-dioxygenase ferredoxin component: MW290_00165.
Fluorene => (+)-(3S,4R)-cis-3,4-Dihydroxy-3,4-dihydrofluorene. Fluorene + Oxygen + NADH + H+ <=> (+)-(3S,4R)-cis-3,4-Dihydroxy-3,4-dihydrofluorene + NAD+ (R05423, EC 1.14.12.12). Catalysed by naphthalene 1,2-dioxygenase ferredoxin component: MW290_00165.
Anthracene => Anthracene-cis-1,2-dihydrodiol. Anthracene + Oxygen + NADH + H+ <=> Anthracene-cis-1,2-dihydrodiol + NAD+ (R07704, EC 1.14.12.12). Catalysed by naphthalene 1,2-dioxygenase ferredoxin component: MW290_00165.
Benzo[a]pyrene => Benzo[a]pyrene-cis-9,10-dihydrodiol. Benzo[a]pyrene + Oxygen + NADH + H+ <=> Benzo[a]pyrene-cis-9,10-dihydrodiol + NAD+ (R09159, EC 1.14.12.12). Catalysed by naphthalene 1,2-dioxygenase ferredoxin component: MW290_00165.
